A KEGG organism pathway
Organism: Meiothermus ruber DSM 1279 (Prokaryotes > Bacteria > Deinococcota > Meiothermus)
Projected from a reference pathway through KEGG orthologs, so not all of it need apply to this organism.

Reactions
* 2-Oxoglutarate + Taurine => L-Glutamate + Sulfoacetaldehyde. Taurine + 2-Oxoglutarate <=> Sulfoacetaldehyde + L-Glutamate (R01684, EC 2.6.1.55). Catalysed by taurine---2-oxoglutarate transaminase: K649_05245.
* Taurine => 5-L-Glutamyl-taurine. (5-L-Glutamyl)-peptide + Taurine <=> Peptide + 5-L-Glutamyl-taurine (R01687, EC 2.3.2.2). Catalysed by gamma-glutamyltranspeptidase / glutathione hydrolase: K649_15360.
* L-Alanine <=> Pyruvate. L-Alanine + NAD+ + H2O <=> Pyruvate + Ammonia + NADH + H+ (R00396, EC 1.4.1.1). Catalysed by alanine dehydrogenase: K649_08800.

Name of this pathway: Taurine and hypotaurine metabolism - Meiothermus ruber DSM 1279
KEGG pathway mre00430
Class: Metabolism > Metabolism of other amino acids
